EMBL GEMs Thalassospira australica NP3b2: Cell Envelope Biosynthesis
Organism: Thalassospira australica NP3b2
115 reactions and 48 genes.
The model file names no subsystems; reactions are grouped by the subsystem or pathway that their identifiers have in BiGG, VMH, KEGG or MetaCyc, so a group may be only a fragment of its pathway.

1. 3-oxoacyl-[acyl-carrier-protein] reductase (n-C4:0), EC 1.1.1.100
   Acetoacetyl-ACP + H+ + NADPH <-> (3R)-3-Hydroxyacyl-[acyl-carrier protein] + NADP+  (cytosol)
   Genes: WP_033067599.1 or WP_033068192.1 or WP_033068348.1 or WP_033068552.1 or WP_033069455.1 or WP_033069913.1 or WP_033070277.1

2. 3-hydroxyacyl-[acyl-carrier-protein] dehydratase (n-C4:0), EC 4.2.1.58
   (3R)-3-Hydroxyacyl-[acyl-carrier protein] -> But-2-enoyl-[acyl-carrier protein] + H2O  (cytosol)
   Genes: WP_033069787.1

3. Enoyl-[acyl-carrier-protein] reductase (NADH) (n-C4:0), EC 2.3.1.-
   But-2-enoyl-[acyl-carrier protein] + H+ + NADH -> Butyryl-ACP (n-C4:0ACP) + NAD+  (cytosol)
   Genes: WP_033067075.1 or WP_033068417.1

4. 3-oxoacyl-[acyl-carrier-protein] synthase (n-C6:0), EC 2.3.1.86
   Butyryl-ACP (n-C4:0ACP) + H+ + Malonyl-[acyl-carrier protein] -> 3-Oxohexanoyl-[acyl-carrier protein] + Acyl carrier protein + CO2  (cytosol)
   Genes: WP_033067598.1 or WP_033069058.1 or WP_033069060.1 or WP_033069713.1

5. 3-oxoacyl-[acyl-carrier-protein] reductase (n-C6:0), EC 2.3.1.86
   3-Oxohexanoyl-[acyl-carrier protein] + H+ + NADPH <-> (R)-3-Hydroxyhexanoyl-[acyl-carrier protein] + NADP+  (cytosol)
   Genes: WP_033067599.1 or WP_033068192.1 or WP_033068348.1 or WP_033068552.1 or WP_033069455.1 or WP_033069913.1 or WP_033070277.1

6. 3-hydroxyacyl-[acyl-carrier-protein] dehydratase (n-C6:0), EC 4.2.1.59
   (R)-3-Hydroxyhexanoyl-[acyl-carrier protein] -> H2O + Trans-Hex-2-enoyl-[acyl-carrier protein]  (cytosol)
   Genes: WP_033069787.1

7. Enoyl-[acyl-carrier-protein] reductase (NADH) (n-C6:0), EC 2.3.1.-
   H+ + NADH + Trans-Hex-2-enoyl-[acyl-carrier protein] -> Hexanoyl-ACP (n-C6:0ACP) + NAD+  (cytosol)
   Genes: WP_033067075.1 or WP_033068417.1

8. 3-oxoacyl-[acyl-carrier-protein] synthase (n-C8:0), EC 2.3.1.86
   H+ + Hexanoyl-ACP (n-C6:0ACP) + Malonyl-[acyl-carrier protein] -> 3-Oxooctanoyl-[acyl-carrier protein] + Acyl carrier protein + CO2  (cytosol)
   Genes: WP_033067598.1 or WP_033069058.1 or WP_033069060.1 or WP_033069713.1

9. 3-oxoacyl-[acyl-carrier-protein] reductase (n-C8:0), EC 2.3.1.86
   3-Oxooctanoyl-[acyl-carrier protein] + H+ + NADPH <-> (R)-3-Hydroxyoctanoyl-[acyl-carrier protein] + NADP+  (cytosol)
   Genes: WP_033067599.1 or WP_033068192.1 or WP_033068348.1 or WP_033068552.1 or WP_033069455.1 or WP_033069913.1 or WP_033070277.1

10. 3-hydroxyacyl-[acyl-carrier-protein] dehydratase (n-C8:0), EC 4.2.1.59
   (R)-3-Hydroxyoctanoyl-[acyl-carrier protein] -> H2O + Trans-Oct-2-enoyl-[acyl-carrier protein]  (cytosol)
   Genes: WP_033069787.1

11. Enoyl-[acyl-carrier-protein] reductase (NADH) (n-C8:0), EC 2.3.1.-
   H+ + NADH + Trans-Oct-2-enoyl-[acyl-carrier protein] -> NAD+ + Octanoyl-ACP (n-C8:0ACP)  (cytosol)
   Genes: WP_033067075.1 or WP_033068417.1

12. 3-oxoacyl-[acyl-carrier-protein] synthase (n-C10:0), EC 2.3.1.86
   H+ + Malonyl-[acyl-carrier protein] + Octanoyl-ACP (n-C8:0ACP) -> 3-Oxodecanoyl-[acyl-carrier protein] + Acyl carrier protein + CO2  (cytosol)
   Genes: WP_033067598.1 or WP_033069058.1 or WP_033069060.1 or WP_033069713.1

13. 3-oxoacyl-[acyl-carrier-protein] reductase (n-C10:0), EC 2.3.1.86
   3-Oxodecanoyl-[acyl-carrier protein] + H+ + NADPH <-> (R)-3-Hydroxydecanoyl-[acyl-carrier protein] + NADP+  (cytosol)
   Genes: WP_033067599.1 or WP_033068192.1 or WP_033068348.1 or WP_033068552.1 or WP_033069455.1 or WP_033069913.1 or WP_033070277.1

14. 3-hydroxyacyl-[acyl-carrier-protein] dehydratase (n-C10:0), EC 4.2.1.59
   (R)-3-Hydroxydecanoyl-[acyl-carrier protein] -> H2O + Trans-Dec-2-enoyl-[acyl-carrier protein]  (cytosol)
   Genes: WP_033069787.1

15. Enoyl-[acyl-carrier-protein] reductase (NADH) (n-C10:0), EC 2.3.1.-
   H+ + NADH + Trans-Dec-2-enoyl-[acyl-carrier protein] -> Decanoyl-ACP (n-C10:0ACP) + NAD+  (cytosol)
   Genes: WP_033067075.1 or WP_033068417.1

16. 3-oxoacyl-[acyl-carrier-protein] synthase (n-C12:0), EC 2.3.1.86
   Decanoyl-ACP (n-C10:0ACP) + H+ + Malonyl-[acyl-carrier protein] -> 3-Oxododecanoyl-[acyl-carrier protein] + Acyl carrier protein + CO2  (cytosol)
   Genes: WP_033067598.1 or WP_033069058.1 or WP_033069060.1 or WP_033069713.1

17. 3-oxoacyl-[acyl-carrier-protein] reductase (n-C12:0), EC 2.3.1.86
   3-Oxododecanoyl-[acyl-carrier protein] + H+ + NADPH <-> (R)-3-Hydroxydodecanoyl-[acyl-carrier protein] + NADP+  (cytosol)
   Genes: WP_033067599.1 or WP_033068192.1 or WP_033068348.1 or WP_033068552.1 or WP_033069455.1 or WP_033069913.1 or WP_033070277.1

18. 3-hydroxyacyl-[acyl-carrier-protein] dehydratase (n-C12:0), EC 4.2.1.59
   (R)-3-Hydroxydodecanoyl-[acyl-carrier protein] -> H2O + Trans-Dodec-2-enoyl-[acyl-carrier protein]  (cytosol)
   Genes: WP_033069787.1

19. Enoyl-[acyl-carrier-protein] reductase (NADH) (n-C12:0), EC 2.3.1.-
   H+ + NADH + Trans-Dodec-2-enoyl-[acyl-carrier protein] -> Dodecanoyl-ACP (n-C12:0ACP) + NAD+  (cytosol)
   Genes: WP_033067075.1 or WP_033068417.1

20. 3-oxoacyl-[acyl-carrier-protein] synthase (n-C14:0), EC 2.3.1.86
   Dodecanoyl-ACP (n-C12:0ACP) + H+ + Malonyl-[acyl-carrier protein] -> 3-Oxotetradecanoyl-[acyl-carrier protein] + Acyl carrier protein + CO2  (cytosol)
   Genes: WP_033067598.1 or WP_033069058.1 or WP_033069060.1 or WP_033069713.1

21. 3-oxoacyl-[acyl-carrier-protein] reductase (n-C14:0), EC 2.3.1.86
   3-Oxotetradecanoyl-[acyl-carrier protein] + H+ + NADPH <-> (R)-3-Hydroxytetradecanoyl-[acyl-carrier protein] + NADP+  (cytosol)
   Genes: WP_033067599.1 or WP_033068192.1 or WP_033068348.1 or WP_033068552.1 or WP_033069455.1 or WP_033069913.1 or WP_033070277.1

22. 3-hydroxyacyl-[acyl-carrier-protein] dehydratase (n-C14:0), EC 4.2.1.59
   (R)-3-Hydroxytetradecanoyl-[acyl-carrier protein] -> H2O + Trans-Tetradec-2-enoyl-[acyl-carrier protein]  (cytosol)
   Genes: WP_033069787.1

23. Enoyl-[acyl-carrier-protein] reductase (NADH) (n-C14:0), EC 2.3.1.-
   H+ + NADH + Trans-Tetradec-2-enoyl-[acyl-carrier protein] -> Myristoyl-ACP (n-C14:0ACP) + NAD+  (cytosol)
   Genes: WP_033067075.1 or WP_033068417.1

24. 3-oxoacyl-[acyl-carrier-protein] synthase (n-C16:0), EC 2.3.1.86
   H+ + Malonyl-[acyl-carrier protein] + Myristoyl-ACP (n-C14:0ACP) -> 3-Oxohexadecanoyl-[acyl-carrier protein] + Acyl carrier protein + CO2  (cytosol)
   Genes: WP_033067598.1 or WP_033069058.1 or WP_033069060.1 or WP_033069713.1

25. 3-oxoacyl-[acyl-carrier-protein] reductase (n-C16:0), EC 2.3.1.86
   3-Oxohexadecanoyl-[acyl-carrier protein] + H+ + NADPH <-> R-3-hydroxypalmitoyl-[acyl-carrier protein] + NADP+  (cytosol)
   Genes: WP_033067599.1 or WP_033068192.1 or WP_033068348.1 or WP_033068552.1 or WP_033069455.1 or WP_033069913.1 or WP_033070277.1

26. 3-hydroxyacyl-[acyl-carrier-protein] dehydratase (n-C16:0), EC 4.2.1.59
   R-3-hydroxypalmitoyl-[acyl-carrier protein] -> H2O + Trans-Hexadec-2-enoyl-[acyl-carrier protein]  (cytosol)
   Genes: WP_033069787.1

27. Enoyl-[acyl-carrier-protein] reductase (NADH) (n-C16:0), EC 1.3.1.9
   H+ + NADH + Trans-Hexadec-2-enoyl-[acyl-carrier protein] -> NAD+ + Palmitoyl-ACP (n-C16:0ACP)  (cytosol)
   Genes: WP_033067075.1 or WP_033068417.1

28. 3-oxoacyl-[acyl-carrier-protein] synthase (n-C18:0), EC 2.3.1.41
   H+ + Malonyl-[acyl-carrier protein] + Palmitoyl-ACP (n-C16:0ACP) -> 3-Oxooctadecanoyl-[acyl-carrier protein] + Acyl carrier protein + CO2  (cytosol)
   Genes: WP_033067598.1 or WP_033069058.1 or WP_033069060.1 or WP_033069713.1

29. 3-oxoacyl-[acyl-carrier-protein] reductase (n-C18:0), EC 1.1.1.100
   3-Oxooctadecanoyl-[acyl-carrier protein] + H+ + NADPH <-> (R)-3-Hydroxyoctadecanoyl-[acyl-carrier protein] + NADP+  (cytosol)
   Genes: WP_033067599.1 or WP_033068192.1 or WP_033068348.1 or WP_033068552.1 or WP_033069455.1 or WP_033069913.1 or WP_033070277.1

30. 3-hydroxyacyl-[acyl-carrier-protein] dehydratase (n-C18:0), EC 4.2.1.61
   (R)-3-Hydroxyoctadecanoyl-[acyl-carrier protein] -> H2O + Trans-octadec-2-enoyl-[acyl-carrier protein]  (cytosol)
   Genes: WP_033069787.1

31. Enoyl-[acyl-carrier-protein] reductase (NADH) (n-C18:0), EC 1.3.1.9
   H+ + NADH + Trans-octadec-2-enoyl-[acyl-carrier protein] -> NAD+ + Octadecanoyl-ACP (n-C18:0ACP)  (cytosol)
   Genes: WP_033067075.1 or WP_033068417.1

32. Enoyl-[acyl-carrier-protein] reductase (NADPH) (n-C18:0), EC 1.3.1.10
   H+ + NADPH + Trans-octadec-2-enoyl-[acyl-carrier protein] -> NADP+ + Octadecanoyl-ACP (n-C18:0ACP)  (cytosol)
   Genes: WP_033067075.1 or WP_033070460.1

33. Acyl-[acyl-carrier-protein] synthetase (n-C14:0), EC 6.2.1.20
   Acyl carrier protein + ATP + Tetradecanoate (n-C14:0) -> AMP + Myristoyl-ACP (n-C14:0ACP) + Diphosphate  (cytosol)
   Genes: WP_008890547.1 and WP_052065783.1

34. Acyl-[acyl-carrier-protein] synthetase  (n-C14:1), EC 6.2.1.20
   Acyl carrier protein + ATP + Tetradecenoate (n-C14:1) -> AMP + Diphosphate + Cis-tetradec-7-enoyl-[acyl-carrier protein] (n-C14:1)  (cytosol)
   Genes: WP_008890547.1 and WP_052065783.1

35. 3-oxoacyl-[acyl-carrier-protein] synthase (n-C16:1), EC 2.3.1.41
   H+ + Malonyl-[acyl-carrier protein] + Cis-tetradec-7-enoyl-[acyl-carrier protein] (n-C14:1) -> 3-oxo-cis-palm-9-eoyl-[acyl-carrier protein] + Acyl carrier protein + CO2  (cytosol)
   Genes: WP_033067598.1 or WP_033069058.1 or WP_033069060.1 or WP_033069713.1

36. 3-oxoacyl-[acyl-carrier-protein] reductase (n-C16:1), EC 1.1.1.100
   3-oxo-cis-palm-9-eoyl-[acyl-carrier protein] + H+ + NADPH -> (R)-3-hydroxy-cis-palm-9-eoyl-[acyl-carrier protein] + NADP+  (cytosol)
   Genes: WP_033067599.1 or WP_033068192.1 or WP_033068348.1 or WP_033068552.1 or WP_033069455.1 or WP_033069913.1 or WP_033070277.1

37. 3-hydroxyacyl-[acyl-carrier-protein] dehydratase (n-C16:1), EC 4.2.1.61
   (R)-3-hydroxy-cis-palm-9-eoyl-[acyl-carrier protein] -> H2O + Trans-3-cis-9-palmitoleoyl-[acyl-carrier protein]  (cytosol)
   Genes: WP_033069787.1

38. Enoyl-[acyl-carrier-protein] reductase (NADH) (n-C16:1), EC 1.3.1.9
   H+ + NADH + Trans-3-cis-9-palmitoleoyl-[acyl-carrier protein] -> Cis-hexadec-9-enoyl-[acyl-carrier protein] (n-C16:1) + NAD+  (cytosol)
   Genes: WP_033067075.1 or WP_033068417.1

39. 3-oxoacyl-[acyl-carrier-protein] synthase (n-C18:1), EC 2.3.1.179
   H+ + Cis-hexadec-9-enoyl-[acyl-carrier protein] (n-C16:1) + Malonyl-[acyl-carrier protein] -> 3-oxo-cis-vacc-11-enoyl-[acyl-carrier protein] + Acyl carrier protein + CO2  (cytosol)
   Genes: WP_033067598.1 or WP_033069058.1 or WP_033069060.1 or WP_033069713.1

40. 3-oxoacyl-[acyl-carrier-protein] reductase (n-C18:1), EC 1.1.1.100
   3-oxo-cis-vacc-11-enoyl-[acyl-carrier protein] + H+ + NADPH -> (R)-3-hydroxy-cis-vacc-11-enoyl-[acyl-carrier protein] + NADP+  (cytosol)
   Genes: WP_033067599.1 or WP_033068192.1 or WP_033068348.1 or WP_033068552.1 or WP_033069455.1 or WP_033069913.1 or WP_033070277.1

41. 3-hydroxyacyl-[acyl-carrier-protein] dehydratase (n-C18:1), EC 4.2.1.61
   (R)-3-hydroxy-cis-vacc-11-enoyl-[acyl-carrier protein] -> H2O + Trans-3-cis-11-vacceoyl-[acyl-carrier protein]  (cytosol)
   Genes: WP_033069787.1

42. Enoyl-[acyl-carrier-protein] reductase (NADH) (n-C18:1), EC 1.3.1.9
   H+ + NADH + Trans-3-cis-11-vacceoyl-[acyl-carrier protein] -> NAD+ + Cis-octadec-11-enoyl-[acyl-carrier protein] (n-C18:1)  (cytosol)
   Genes: WP_033067075.1 or WP_033068417.1

43. Enoyl-[acyl-carrier-protein] reductase (NADPH) (n-C18:1), EC 1.3.1.10
   H+ + NADPH + Trans-3-cis-11-vacceoyl-[acyl-carrier protein] -> NADP+ + Cis-octadec-11-enoyl-[acyl-carrier protein] (n-C18:1)  (cytosol)
   Genes: WP_033067075.1 or WP_033070460.1

44. Acyl-[acyl-carrier-protein] synthetase  (n-C16:0), EC 6.2.1.20
   Acyl carrier protein + ATP + Hexadecanoate (n-C16:0) -> AMP + Palmitoyl-ACP (n-C16:0ACP) + Diphosphate  (cytosol)
   Genes: WP_008890547.1 and WP_052065783.1

45. Acyl-[acyl-carrier-protein] synthetase  (n-C16:1)
   Acyl carrier protein + ATP + Hexadecenoate (n-C16:1) -> AMP + Cis-hexadec-9-enoyl-[acyl-carrier protein] (n-C16:1) + Diphosphate  (cytosol)
   Genes: WP_008890547.1 and WP_052065783.1

46. Acyl-[acyl-carrier-protein] synthetase  (n-C18:1)
   Acyl carrier protein + ATP + Octadecenoate (n-C18:1) -> AMP + Cis-octadec-11-enoyl-[acyl-carrier protein] (n-C18:1) + Diphosphate  (cytosol)
   Genes: WP_008890547.1 and WP_052065783.1

47. Acyl-[acyl-carrier-protein] synthetase  (n-C18:0), EC 6.2.1.20
   Acyl carrier protein + ATP + Octadecanoate (n-C18:0) -> AMP + Octadecanoyl-ACP (n-C18:0ACP) + Diphosphate  (cytosol)
   Genes: WP_008890547.1 and WP_052065783.1

48. Acyl-[acyl-carrier-protein] synthetase  (n-C12:0), EC 6.2.1.
   Acyl carrier protein + ATP + Dodecanoate (n-C12:0) -> AMP + Dodecanoyl-ACP (n-C12:0ACP) + Diphosphate  (cytosol)
   Genes: WP_008890547.1 and WP_052065783.1

49. Acyl-[acyl-carrier-protein] synthetase  (n-C8:0), EC 6.2.1.
   Acyl carrier protein + ATP + Octanoate (n-C8:0) -> AMP + Octanoyl-ACP (n-C8:0ACP) + Diphosphate  (cytosol)
   Genes: WP_008890547.1 and WP_052065783.1

50. Enoyl-[acyl-carrier-protein] reductase (NADPH) (n-C16:1), EC 1.3.1.10
   H+ + NADPH + Trans-3-cis-9-palmitoleoyl-[acyl-carrier protein] -> Cis-hexadec-9-enoyl-[acyl-carrier protein] (n-C16:1) + NADP+  (cytosol)
   Genes: WP_033067075.1 or WP_033070460.1

51. Enoyl-[acyl-carrier-protein] reductase (NADPH) (n-C16:0), EC 1.3.1.10
   H+ + NADPH + Trans-Hexadec-2-enoyl-[acyl-carrier protein] -> NADP+ + Palmitoyl-ACP (n-C16:0ACP)  (cytosol)
   Genes: WP_033067075.1 or WP_033070460.1

52. Enoyl-[acyl-carrier-protein] reductase (NADPH) (n-C14:0), EC 2.3.1.86
   H+ + NADPH + Trans-Tetradec-2-enoyl-[acyl-carrier protein] -> Myristoyl-ACP (n-C14:0ACP) + NADP+  (cytosol)
   Genes: WP_033067075.1 or WP_033070460.1

53. Enoyl-[acyl-carrier-protein] reductase (NADPH) (n-C12:0), EC 2.3.1.86
   H+ + NADPH + Trans-Dodec-2-enoyl-[acyl-carrier protein] -> Dodecanoyl-ACP (n-C12:0ACP) + NADP+  (cytosol)
   Genes: WP_033067075.1 or WP_033070460.1

54. Enoyl-[acyl-carrier-protein] reductase (NADPH) (n-C10:0), EC 2.3.1.86
   H+ + NADPH + Trans-Dec-2-enoyl-[acyl-carrier protein] -> Decanoyl-ACP (n-C10:0ACP) + NADP+  (cytosol)
   Genes: WP_033067075.1 or WP_033070460.1

55. Trans-2-decenoyl-ACP isomerase
   Trans-Dec-2-enoyl-[acyl-carrier protein] <-> Cis-dec-3-enoyl-[acyl-carrier protein] (n-C10:1)  (cytosol)
   Genes: WP_033069787.1

56. 3-oxoacyl-[acyl-carrier-protein] synthase (n-C12:1), EC 2.3.1.41
   Cis-dec-3-enoyl-[acyl-carrier protein] (n-C10:1) + H+ + Malonyl-[acyl-carrier protein] -> 3-oxo-cis-dodec-5-enoyl-[acyl-carrier protein] + Acyl carrier protein + CO2  (cytosol)
   Genes: WP_033067598.1 or WP_033069058.1 or WP_033069060.1 or WP_033069713.1

57. 3-oxoacyl-[acyl-carrier-protein] reductase (n-C12:1), EC 1.1.1.100
   3-oxo-cis-dodec-5-enoyl-[acyl-carrier protein] + H+ + NADPH -> (R)-3-hydroxy-cis-dodec-5-enoyl-[acyl-carrier protein] + NADP+  (cytosol)
   Genes: WP_033067599.1 or WP_033068192.1 or WP_033068348.1 or WP_033068552.1 or WP_033069455.1 or WP_033069913.1 or WP_033070277.1

58. 3-hydroxyacyl-[acyl-carrier-protein] dehydratase (n-C12:1), EC 4.2.1.61
   (R)-3-hydroxy-cis-dodec-5-enoyl-[acyl-carrier protein] -> H2O + Trans-3-cis-5-dodecenoyl-[acyl-carrier protein]  (cytosol)
   Genes: WP_033069787.1

59. Enoyl-[acyl-carrier-protein] reductase (NADH) (n-C12:1), EC 1.3.1.9
   H+ + NADH + Trans-3-cis-5-dodecenoyl-[acyl-carrier protein] -> Cis-dodec-5-enoyl-[acyl-carrier protein] (n-C12:1) + NAD+  (cytosol)
   Genes: WP_033067075.1 or WP_033068417.1

60. 3-oxoacyl-[acyl-carrier-protein] synthase (n-C14:1), EC 2.3.1.41
   Cis-dodec-5-enoyl-[acyl-carrier protein] (n-C12:1) + H+ + Malonyl-[acyl-carrier protein] -> 3-oxo-cis-myristol-7-eoyl-[acyl-carrier protein] + Acyl carrier protein + CO2  (cytosol)
   Genes: WP_033067598.1 or WP_033069058.1 or WP_033069060.1 or WP_033069713.1

61. 3-oxoacyl-[acyl-carrier-protein] reductase (n-C14:1), EC 1.1.1.100
   3-oxo-cis-myristol-7-eoyl-[acyl-carrier protein] + H+ + NADPH -> (R)-3-hydroxy-cis-myristol-7-eoyl-[acyl-carrier protein] + NADP+  (cytosol)
   Genes: WP_033067599.1 or WP_033068192.1 or WP_033068348.1 or WP_033068552.1 or WP_033069455.1 or WP_033069913.1 or WP_033070277.1

62. 3-hydroxyacyl-[acyl-carrier-protein] dehydratase (n-C14:1), EC 4.2.1.61
   (R)-3-hydroxy-cis-myristol-7-eoyl-[acyl-carrier protein] -> H2O + Trans-3-cis-7-myristoleoyl-[acyl-carrier protein]  (cytosol)
   Genes: WP_033069787.1

63. Enoyl-[acyl-carrier-protein] reductase (NADH) (n-C14:1), EC 1.3.1.9
   H+ + NADH + Trans-3-cis-7-myristoleoyl-[acyl-carrier protein] -> NAD+ + Cis-tetradec-7-enoyl-[acyl-carrier protein] (n-C14:1)  (cytosol)
   Genes: WP_033067075.1 or WP_033068417.1

64. Enoyl-[acyl-carrier-protein] reductase (NADPH) (n-C14:1), EC 1.3.1.10
   H+ + NADPH + Trans-3-cis-7-myristoleoyl-[acyl-carrier protein] -> NADP+ + Cis-tetradec-7-enoyl-[acyl-carrier protein] (n-C14:1)  (cytosol)
   Genes: WP_033067075.1 or WP_033070460.1

65. Enoyl-[acyl-carrier-protein] reductase (NADPH) (n-C12:1), EC 1.3.1.10
   H+ + NADPH + Trans-3-cis-5-dodecenoyl-[acyl-carrier protein] -> Cis-dodec-5-enoyl-[acyl-carrier protein] (n-C12:1) + NADP+  (cytosol)
   Genes: WP_033067075.1 or WP_033070460.1

66. Enoyl-[acyl-carrier-protein] reductase (NADPH) (n-C8:0), EC 2.3.1.86
   H+ + NADPH + Trans-Oct-2-enoyl-[acyl-carrier protein] -> NADP+ + Octanoyl-ACP (n-C8:0ACP)  (cytosol)
   Genes: WP_033067075.1 or WP_033070460.1

67. Enoyl-[acyl-carrier-protein] reductase (NADPH) (n-C6:0), EC 2.3.1.86
   H+ + NADPH + Trans-Hex-2-enoyl-[acyl-carrier protein] -> Hexanoyl-ACP (n-C6:0ACP) + NADP+  (cytosol)
   Genes: WP_033067075.1 or WP_033070460.1

68. Enoyl-[acyl-carrier-protein] reductase (NADPH) (n-C4:0), EC 2.3.1.86
   But-2-enoyl-[acyl-carrier protein] + H+ + NADPH -> Butyryl-ACP (n-C4:0ACP) + NADP+  (cytosol)
   Genes: WP_033067075.1 or WP_033070460.1

69. D-alanine-D-alanine ligase (reversible), EC 6.3.2.4
   2 D-Alanine + ATP <-> ADP + D-Alanyl-D-alanine + H+ + Phosphate  (cytosol)
   Genes: WP_033068540.1

70. UDP-N-acetylmuramoyl-L-alanyl-D-glutamyl-meso-2,6-diaminopimeloyl-D-alanyl-D-alanine synthetase, EC 6.3.2.10
   D-Alanyl-D-alanine + ATP + UDP-N-acetylmuramoyl-L-alanyl-D-gamma-glutamyl-meso-2,6-diaminopimelate -> ADP + H+ + Phosphate + UDP-N-acetylmuramoyl-L-alanyl-D-glutamyl-meso-2,6-diaminopimeloyl-D-alanyl-D-alanine  (cytosol)
   Genes: WP_033068534.1

71. Phospho-N-acetylmuramoyl-pentapeptide-transferase (meso-2,6-diaminopimelate), EC 2.7.8.13
   Undecaprenyl phosphate + UDP-N-acetylmuramoyl-L-alanyl-D-glutamyl-meso-2,6-diaminopimeloyl-D-alanyl-D-alanine -> Undecaprenyl-diphospho-N-acetylmuramoyl-L-alanyl-D-glutamyl-meso-2,6-diaminopimeloyl-D-alanyl-D-alanine + UMP  (cytosol)
   Genes: WP_033068535.1

72. UDP-N-acetylglucosamine-N-acetylmuramyl-(pentapeptide)pyrophosphoryl-undecaprenol N-acetylglucosamine transferase, EC 2.4.1.227
   UDP-N-acetyl-D-glucosamine + Undecaprenyl-diphospho-N-acetylmuramoyl-L-alanyl-D-glutamyl-meso-2,6-diaminopimeloyl-D-alanyl-D-alanine -> H+ + Undecaprenyl-diphospho-N-acetylmuramoyl-(N-acetylglucosamine)-L-ala-D-glu-meso-2,6-diaminopimeloyl-D-ala-D-ala + UDP  (cytosol)
   Genes: WP_052065635.1

73. Ethanolamine ammonia-lyase, EC 4.3.1.7
   Ethanolamine -> Acetaldehyde + Ammonium  (cytosol)

74. Fatty-acid-CoA ligase (decanoate transport via vectoral Co-A coupling)
   ATP [cytosol] + CoA [cytosol] + Decanoate (n-C10:0) [periplasm] + H+ [periplasm] -> AMP [cytosol] + Decanoyl-CoA (n-C10:0CoA) [cytosol] + H+ [cytosol] + Diphosphate [cytosol]
   Genes: WP_033070466.1

75. Fatty-acid-CoA ligase (dodecanoate transport via vectoral Co-A coupling)
   ATP [cytosol] + CoA [cytosol] + Dodecanoate (n-C12:0) [periplasm] + H+ [periplasm] -> AMP [cytosol] + Dodecanoyl-CoA (n-C12:0CoA) [cytosol] + H+ [cytosol] + Diphosphate [cytosol]
   Genes: WP_033070466.1

76. Fatty-acid-CoA ligase (tetradecanoate transport via vectoral Co-A coupling)
   ATP [cytosol] + CoA [cytosol] + H+ [periplasm] + Tetradecanoate (n-C14:0) [periplasm] -> AMP [cytosol] + H+ [cytosol] + Diphosphate [cytosol] + Tetradecanoyl-CoA (n-C14:0CoA) [cytosol]
   Genes: WP_033070466.1

77. Fatty-acid-CoA thioesterase (tetradecanoate), EC 3.1.2.2
   H2O + Tetradecanoyl-CoA (n-C14:0CoA) -> CoA + H+ + Tetradecanoate (n-C14:0)  (cytosol)
   Genes: WP_033068715.1

78. Fatty-acid-CoA ligase (tetradecenoate transport via vectoral Co-A coupling)
   ATP [cytosol] + CoA [cytosol] + H+ [periplasm] + Tetradecenoate (n-C14:1) [periplasm] -> AMP [cytosol] + H+ [cytosol] + Diphosphate [cytosol] + Tetradecenoyl-CoA (n-C14:1CoA) [cytosol]

79. Fatty-acid-CoA ligase (hexadecanoate transport via vectoral Co-A coupling)
   ATP [cytosol] + CoA [cytosol] + H+ [periplasm] + Hexadecanoate (n-C16:0) [periplasm] -> AMP [cytosol] + H+ [cytosol] + Palmitoyl-CoA (n-C16:0CoA) [cytosol] + Diphosphate [cytosol]
   Genes: WP_033070466.1

80. Fatty-acid-CoA thioesterase (hexadecanoate), EC 3.1.2.22
   H2O + Palmitoyl-CoA (n-C16:0CoA) -> CoA + H+ + Hexadecanoate (n-C16:0)  (cytosol)
   Genes: WP_033068715.1

81. Fatty-acid-CoA ligase (hexadecenoate transport via vectoral Co-A coupling)
   ATP [cytosol] + CoA [cytosol] + H+ [periplasm] + Hexadecenoate (n-C16:1) [periplasm] -> AMP [cytosol] + H+ [cytosol] + Hexadecenoyl-CoA (n-C16:1CoA) [cytosol] + Diphosphate [cytosol]

82. Fatty-acid-CoA thioesterase (hexadecenoate)
   H2O + Hexadecenoyl-CoA (n-C16:1CoA) -> CoA + H+ + Hexadecenoate (n-C16:1)  (cytosol)
   Genes: WP_033068715.1

83. Fatty-acid-CoA ligase (hexanoate transport via vectoral Co-A coupling)
   ATP [cytosol] + CoA [cytosol] + H+ [periplasm] + Hexanoate (n-C6:0) [periplasm] -> AMP [cytosol] + H+ [cytosol] + Hexanoyl-CoA (n-C6:0CoA) [cytosol] + Diphosphate [cytosol]
   Genes: WP_033070466.1

84. Fatty-acid-CoA ligase (octanoate transport via vectoral Co-A coupling)
   ATP [cytosol] + CoA [cytosol] + H+ [periplasm] + Octanoate (n-C8:0) [periplasm] -> AMP [cytosol] + H+ [cytosol] + Octanoyl-CoA (n-C8:0CoA) [cytosol] + Diphosphate [cytosol]
   Genes: WP_033070466.1

85. Fatty-acid-CoA thioesterase (octanoate)
   H2O + Octanoyl-CoA (n-C8:0CoA) -> CoA + H+ + Octanoate (n-C8:0)  (cytosol)

86. Glucosamine-1-phosphate N-acetyltransferase, EC 2.3.1.157
   Acetyl-CoA + D-Glucosamine 1-phosphate -> N-Acetyl-D-glucosamine 1-phosphate + CoA + H+  (cytosol)
   Genes: WP_033067628.1 or WP_033068658.1 or WP_052065669.1

87. UDP-N-acetylglucosamine diphosphorylase, EC 2.7.7.23
   N-Acetyl-D-glucosamine 1-phosphate + H+ + UTP -> Diphosphate + UDP-N-acetyl-D-glucosamine  (cytosol)
   Genes: WP_033067628.1 or WP_033068658.1 or WP_052065669.1

88. UDP-N-acetylglucosamine 1-carboxyvinyltransferase, EC 2.5.1.7
   Phosphoenolpyruvate + UDP-N-acetyl-D-glucosamine -> Phosphate + UDP-N-acetyl-3-O-(1-carboxyvinyl)-D-glucosamine  (cytosol)
   Genes: WP_033068469.1

89. UDP-N-acetylenolpyruvoylglucosamine reductase, EC 1.3.1.98
   H+ + NADPH + UDP-N-acetyl-3-O-(1-carboxyvinyl)-D-glucosamine -> NADP+ + UDP-N-acetylmuramate  (cytosol)
   Genes: WP_033068539.1

90. UDP-N-acetylmuramoyl-L-alanine synthetase, EC 6.3.2.8
   L-Alanine + ATP + UDP-N-acetylmuramate -> ADP + H+ + Phosphate + UDP-N-acetylmuramoyl-L-alanine  (cytosol)
   Genes: WP_033068538.1

91. UDP-N-acetylmuramoyl-L-alanyl-D-glutamate synthetase, EC 6.3.2.9
   ATP + D-Glutamate + UDP-N-acetylmuramoyl-L-alanine -> ADP + H+ + Phosphate + UDP-N-acetylmuramoyl-L-alanyl-D-glutamate  (cytosol)
   Genes: WP_033068536.1

92. UDP-N-acetylmuramoyl-L-alanyl-D-glutamyl-meso-2,6-diaminopimelate synthetase, EC 6.3.2.13
   Meso-2,6-Diaminoheptanedioate + ATP + UDP-N-acetylmuramoyl-L-alanyl-D-glutamate -> ADP + H+ + Phosphate + UDP-N-acetylmuramoyl-L-alanyl-D-gamma-glutamyl-meso-2,6-diaminopimelate  (cytosol)
   Genes: WP_033068533.1

93. Alpha-D-glucose cytidylyltransferase, EC 2.7.7.33
   CTP + D-Glucose 1-phosphate + H+ <-> Diphosphate + CDP-glucose  (cytosol)
   Genes: WP_033067104.1

94. CDP glucose 4 6 dehydratase, EC 4.2.1.45
   CDP-glucose -> H2O + CDP-4-dehydro-6-deoxy-D-glucose  (cytosol)

95. CDP 4 dehydro 6 deoxyglucose reductase
   H+ + NADH + CDP-4-dehydro-6-deoxy-D-glucose -> H2O + NAD+ + CDP-4-dehydro-3-6-dideoxy-D-glucose  (cytosol)

96. CDP abequose synthase
   H+ + NADH + CDP-4-dehydro-3-6-dideoxy-D-glucose -> NAD+ + CDP-abequose  (cytosol)

97. Glucose-1-phosphate thymidylyltransferase, EC 2.7.7.24
   DTTP + D-Glucose 1-phosphate + H+ -> DTDPglucose + Diphosphate  (cytosol)
   Genes: WP_033067104.1

98. DTDPglucose 4,6-dehydratase, EC 4.2.1.46
   DTDPglucose -> DTDP-4-dehydro-6-deoxy-D-glucose + H2O  (cytosol)
   Genes: WP_033068661.1 or WP_033068942.1

99. DTDP-4-dehydrorhamnose 3,5-epimerase, EC 5.1.3.13
   DTDP-4-dehydro-6-deoxy-D-glucose -> DTDP-4-dehydro-6-deoxy-L-mannose  (cytosol)
   Genes: WP_033067106.1

100. DTDP-4-dehydrorhamnose reductase, EC 1.1.1.133
   DTDP-4-dehydro-6-deoxy-L-mannose + H+ + NADPH -> DTDP-L-rhamnose + NADP+  (cytosol)

101. UTP-glucose-1-phosphate uridylyltransferase (irreversible), EC 2.7.7.9
   D-Glucose 1-phosphate + H+ + UTP -> Diphosphate + UDPglucose  (cytosol)
   Genes: WP_033067561.1

102. UDPglucose 6-dehydrogenase, EC 1.1.1.22
   H2O + 2 NAD+ + UDPglucose -> 3 H+ + 2 NADH + UDP-D-glucuronate  (cytosol)
   Genes: WP_033067560.1

103. Glutamine-fructose-6-phosphate transaminase, EC 2.6.1.16
   D-Fructose 6-phosphate + L-Glutamine -> D-Glucosamine 6-phosphate + L-Glutamate  (cytosol)
   Genes: WP_033067627.1 or WP_033069645.1

104. Phosphoglucosamine mutase, EC 5.4.2.10
   D-Glucosamine 1-phosphate <-> D-Glucosamine 6-phosphate  (cytosol)
   Genes: WP_033067357.1

105. Murein D,D-carboxypeptidase (murein5px4p) (periplasm), EC 3.4.16.4
   H2O + Two disacharide linked murein units, pentapeptide crosslinked tetrapeptide (A2pm->D-ala) (middle of chain) -> D-Alanine + Two disacharide linked murein units, tetrapeptide corsslinked tetrapeptide (A2pm->D-ala) (middle of chain)  (extracellular space)
   Genes: WP_033067558.1

106. Murein D,D-carboxypeptidase (murein5px4px4p) (periplasm), EC 3.4.16.4
   H2O + Three disacharide linked murein units (pentapeptide crosslinked tetrapeptide (A2pm->D-ala) tetrapeptide corsslinked tetrapeptide (A2pm->D-ala)) (middle of chain) -> D-Alanine + Three disacharide linked murein units (tetrapeptide crosslinked tetrapeptide (A2pm->D-ala) & tetrapeptide corsslinked tetrapeptide (A2pm->D-ala)) (middle of chain)  (extracellular space)
   Genes: WP_033067558.1

107. Murein D,D-carboxypeptidase (murein5p5p) (periplasm), EC 3.4.16.4
   H2O + Two linked disacharide pentapeptide murein units (uncrosslinked, middle of chain) -> D-Alanine + Two linked disacharide pentapeptide and tetrapeptide murein units (uncrosslinked, middle of chain)  (extracellular space)
   Genes: WP_033067558.1

108. Murein D,D-carboxypeptidase (murein5p4p) (periplasm), EC 3.4.16.4
   H2O + Two linked disacharide pentapeptide and tetrapeptide murein units (uncrosslinked, middle of chain) -> D-Alanine + Two linked disacharide tetrapeptide murein units (uncrosslinked, middle of chain)  (extracellular space)
   Genes: WP_033067558.1

109. Murein D,D-carboxypeptidase (murein5p3p) (periplasm), EC 3.4.16.4
   H2O + Two linked disacharide pentapeptide and tripeptide murein units (uncrosslinked, middle of chain) -> D-Alanine + Two linked disacharide tetrapeptide and tripeptide murein units (uncrosslinked, middle of chain)  (extracellular space)
   Genes: WP_033067558.1

110. Myo-inositol 1-phosphatase, EC 3.1.3.25
   H2O + 1D-myo-Inositol 1-phosphate -> Myo-Inositol + Phosphate  (cytosol)
   Genes: WP_033067382.1 or WP_033070498.1 or WP_081944456.1

111. O-antigen Acetyl-Transferase
   Acetyl-CoA + Undecaprenyl diphosphate galactose-rhamnose-mannose-abequose -> CoA + Undecaprenyl diphosphate galactose-rhamnose-mannose-abequose-acetyl  (cytosol)

112. Undecaprenyl-diphosphatase
   H2O + Undecaprenyl diphosphate -> H+ + Phosphate + Undecaprenyl phosphate  (cytosol)
   Genes: WP_033067895.1

113. Undecaprenyl phosphate 4-amino-4-deoxy L-arabinose synthase
   Undecaprenyl phosphate + Uridine 5''-diphospho-{beta}-4-deoxy-4-amino-L-arabinose -> Undecaprenyl phosphate-4-amino-4-deoxy-L-arabinose + UDP  (cytosol)
   Genes: WP_033067154.1

114. GDP-mannose phyrophosphatase, EC 3.6.1.21
   GDP-D-mannose + H2O -> GMP + 2 H+ + D-Mannose 1-phosphate  (cytosol)
   Genes: WP_081944445.1

115. Mannose-1-phosphate guanylyltransferase (GDP), EC 2.7.7.22
   GDP + H+ + D-Mannose 1-phosphate -> GDP-D-mannose + Phosphate  (cytosol)
   Genes: WP_033068658.1 or WP_033070450.1

Genes: WP_033069787.1, WP_033067599.1, WP_033068192.1, WP_033068348.1, WP_033068552.1, WP_033069455.1, WP_033069913.1, WP_033070277.1, WP_033067598.1, WP_033069058.1, WP_033069060.1, WP_033069713.1, WP_008890547.1, WP_052065783.1, WP_033068540.1, WP_033067075.1, WP_033068417.1, WP_033070460.1, WP_033068715.1, WP_033070466.1, WP_033067628.1, WP_033068658.1, WP_052065669.1, WP_033067104.1, WP_033067561.1, WP_081944445.1, WP_033067627.1, WP_033069645.1, WP_033070450.1, WP_033067558.1, WP_033067382.1, WP_033070498.1, WP_081944456.1, WP_033068535.1, WP_033067357.1, WP_033067106.1, WP_033068661.1, WP_033068942.1, WP_033068533.1, WP_033068469.1, WP_052065635.1, WP_033068536.1, WP_033068538.1, WP_033068539.1, WP_033067895.1, WP_033067560.1, WP_033068534.1, WP_033067154.1